Glycine cleavage in Chloroherpeton thalassium ATCC 35110

Genome GCF_000020525.1 (Chlorobiota); 5 of 5 orthologous groups present.

- GcvP1, Glycine cleavage system protein P (pyridoxal-binding), N-terminal domain (COG0403; EC 1.4.4.2): CTHA_RS10380 (WP_012500520.1, 443 aa)
- GcvP2, Glycine cleavage system protein P (pyridoxal-binding), C-terminal domain (COG1003; EC 1.4.4.2): CTHA_RS08185 (WP_012500106.1, 493 aa)
- GcvT, Glycine cleavage system protein T (aminomethyltransferase) (COG0404; EC 2.1.2.10): CTHA_RS02600 (WP_012499062.1, 362 aa)
- GcvH, Glycine cleavage system protein H (lipoate-binding) (COG0509): CTHA_RS00665 (WP_012498684.1, 149 aa), CTHA_RS00725 (WP_012498695.1, 153 aa), CTHA_RS10385 (WP_012500521.1, 128 aa)
- Lpd, Dihydrolipoyl dehydrogenase (COG1249; EC 1.8.1.4): CTHA_RS08030 (WP_012500079.1, 456 aa), CTHA_RS11380 (WP_012500714.1, 477 aa)
